Organism: Rhodoblastus sphagnicola. Proteins placed by automatic annotation (unreviewed entries).

Sub-pathway: (S)-dihydroorotate from bicarbonate
Step 1 of 3: carbamoyl-phosphate synthase (glutamine-hydrolyzing) (EC 6.3.5.5); glutaminase (EC 3.5.1.2). Genes: carA (CCR94_03840, A0A2S6NDV0)
  hydrogencarbonate + L-glutamine + 2 ATP + H2O = carbamoyl phosphate + L-glutamate + 2 ADP + phosphate + 2 H(+) [RHEA:18633]
  L-glutamine + H2O = L-glutamate + NH4(+) [RHEA:15889]
Step 1 of 3: carbamoyl-phosphate synthase (glutamine-hydrolyzing) (EC 6.3.5.5); carbamoyl-phosphate synthase (ammonia) (EC 6.3.4.16). Genes: carB (CCR94_22795, A0A2S6MVQ8)
  hydrogencarbonate + L-glutamine + 2 ATP + H2O = carbamoyl phosphate + L-glutamate + 2 ADP + phosphate + 2 H(+) [RHEA:18633]
  hydrogencarbonate + NH4(+) + 2 ATP = carbamoyl phosphate + 2 ADP + phosphate + 2 H(+) [RHEA:18029]
Step 2 of 3: aspartate carbamoyltransferase (EC 2.1.3.2). Genes: pyrB (CCR94_01390, A0A2S6NG14)
  carbamoyl phosphate + L-aspartate = N-carbamoyl-L-aspartate + phosphate + H(+) [RHEA:20013]

Sub-pathway: orotate from (S)-dihydroorotate (quinone route)
Step 1 of 1: dihydroorotate dehydrogenase (quinone) (EC 1.3.5.2). Genes: pyrD (CCR94_12435, A0A2S6N741)
  (S)-dihydroorotate + a quinone = orotate + a quinol [RHEA:30187]

Sub-pathway: UMP from orotate
Step 1 of 2: orotate phosphoribosyltransferase (EC 2.4.2.10). Genes: pyrE (CCR94_22535, A0A2S6MVM0)
  orotidine 5'-phosphate + diphosphate = orotate + 5-phospho-alpha-D-ribose 1-diphosphate [RHEA:10380]
Step 2 of 2: orotidine-5'-phosphate decarboxylase (EC 4.1.1.23). Genes: pyrF (CCR94_14510, A0A2S6N5H5)
  orotidine 5'-phosphate + H(+) = UMP + CO2 [RHEA:11596]

Pathway: UMP biosynthesis via de novo pathway (pyrimidine metabolism) in Rhodoblastus sphagnicola.
